Organism: Halopenitus malekzadehii. Proteins placed by automatic annotation (unreviewed entries).

Other members. Genes: SAMN05192561_1304 (A0A1H6K8L1)

Pathway: L-cysteine biosynthesis (amino-acid biosynthesis) in Halopenitus malekzadehii.
